Pentose and glucuronate interconversions in Anaerococcus tetradius ATCC 35098
Subsystem of AGORA2 Anaerococcus tetradius ATCC 35098, a genome-scale metabolic model of Anaerococcus tetradius ATCC 35098, version 2.01. It holds 5 reactions and 5 genes.

reaction | equation | compartment | EC | gene rule | PMID
GUI1: glucuronate isomerase (D-glucuronate) | D-glucuronate <-> D-Fructuronate | cytosol | 5.3.1.12 | HMPREF0077_RS04040 | -
MANAO: Mannonate oxidoreductase | D-Mannonate + NAD+ <-> D-Fructuronate + H+ + NADH | cytosol | 1.1.1.57 | HMPREF0077_RS04030 | -
GUI2: glucuronate isomerase (D-galacturonate) | D-Galacturonate <-> D-Tagaturonate | cytosol | 5.3.1.12 | HMPREF0077_RS04040 | -
MNNH: D-mannonate hydrolyase | D-Mannonate -> 2-Dehydro-3-deoxy-D-gluconate + H2O | cytosol | 4.2.1.8 | HMPREF0077_RS04035 | -
DDGLK: 2-dehydro-3-deoxygluconokinase | 2-Dehydro-3-deoxy-D-gluconate + ATP -> 2-Dehydro-3-deoxy-D-gluconate 6-phosphate + ADP + H+ | cytosol | 2.7.1.178, 2.7.1.45 | HMPREF0077_RS05555 or HMPREF0077_RS04050 | -

Genes: HMPREF0077_RS05555, HMPREF0077_RS04050, HMPREF0077_RS04040, HMPREF0077_RS04030, HMPREF0077_RS04035